Prephenate biosynthesis in Youngiibacter fragilis 232.1

Class: Metabolic intermediate biosynthesis. Proteins placed by automatic annotation (unreviewed entries).

Sub-pathway: prephenate from chorismate
Step 1 of 1: chorismate mutase (EC 5.4.99.5); prephenate dehydratase (EC 4.2.1.51). Genes: T472_0202560 (V7I7T5)
  chorismate = prephenate [RHEA:13897]
  prephenate + H(+) = 3-phenylpyruvate + CO2 + H2O [RHEA:21648]
